# Photosynthesis > photophosphorylation > photosystem II > photosynthetic acclimation > non-photochemical quenching (NPQ) > qH-type antenna quenching > NPQ-regulatory protein (ROQH1)

Organism: Allium sativum
Source: MapMan bin assignment (PLAZA 5.0)

Genes assigned to this bin (1):
- Asa2G03331

Identifier: 1.1.1.5.3.2.3
Parent bin: Photosynthesis > photophosphorylation > photosystem II > photosynthetic acclimation > non-photochemical quenching (NPQ) > qH-type antenna quenching
